A KEGG organism pathway
Organism: Caminicella sporogenes (Prokaryotes > Bacteria > Clostridia > Caminicella)
Genes are placed on KEGG's reference pathway by orthology. The organism may not use every step.

## Genes
* QNI18_05670: MraY family glycosyltransferase [K02851; EC 2.7.8.33, 2.7.8.35]
* cysE (QNI18_03080): serine O-acetyltransferase [K00640; EC 2.3.1.30]

Name of this pathway: Exopolysaccharide biosynthesis - Caminicella sporogenes
KEGG pathway cspo00543
Class: Metabolism > Glycan biosynthesis and metabolism

Extracellular polysaccharides or exopolysaccharides (EPS) are diverse macromolecules synthesized by microorganisms and secreted into the surrounding environment. Major parts of biofilms for bacterial communities are formed by exopolysaccharides, such as colonic acid, alginate, Psl polysaccharide, poly-N-acetyl-glucosamine and vibrio polysaccharide. Other examples of EPSs include amylovoran and stewartan in plant-pathogenic bacteria, as well as industrially used xanthan.
